Organism: Xanthomonas campestris pv. campestris str. ATCC 33913. Proteins placed by automatic annotation (unreviewed entries).

Sub-pathway: L-ornithine and urea from L-arginine
Step 1 of 1: arginase (EC 3.5.3.1). Genes: argI (XCC3926, Q8P3Z1)
  L-arginine + H2O = urea + L-ornithine [RHEA:20569]

Pathway: urea cycle (nitrogen metabolism) in Xanthomonas campestris pv. campestris str. ATCC 33913.
